MapMan bin: Cell wall organisation > hemicellulose > xylan > biosynthesis > xylan alpha-1,3-arabinosyltransferase
Species: Elaeis guineensis
Database: MapMan bin assignment (PLAZA 5.0)
Identifier: 21.2.2.1.4
Parent bin: Cell wall organisation > hemicellulose > xylan > biosynthesis

Genes assigned to this bin (4):
- p5.00_sc00001_p0689
- p5.00_sc00001_p0687
- p5.00_sc00001_p0688
- p5.00_sc00058_p0052
